One subsystem of EMBL GEMs Novosphingobium malaysiense MUSC 273, a genome-scale metabolic model of Novosphingobium malaysiense MUSC 273: 3 reactions and 1 gene.
The model file names no subsystems; reactions are grouped by the subsystem or pathway that their identifiers have in BiGG, VMH, KEGG or MetaCyc, so a group may be only a fragment of its pathway.

- Alpha-D-Galactose 1-phosphate + H+ + UTP <=> Diphosphate + UDPgalactose in the cytosol. Galactose 1 phosphate uridylyltransferase (EC 2.7.7.64), encoded by WP_082010327.1.
- H2O + Tryptophanyl-beta-D-glucuronide => D-Glucuronate + H+ + L-Tryptophan in the cytosol. Beta-glucuronidase (tryptophanyl), no gene assigned.
- L-Tryptophan + UDP-D-glucuronate <=> UDP + Tryptophanyl-beta-D-glucuronide in the cytosol. Glucuronosyltransferase (tryptophanyl), no gene assigned.

Subsystem: Galactose metabolism